Taurine and hypotaurine metabolism - Luteibacter anthropi
KEGG pathway lanh00430
Organism: Luteibacter anthropi (Prokaryotes > Bacteria > other Gammaproteobacteria > Luteibacter)
The steps and any description are KEGG's general ones. This genome's genes are matched to them by orthology.
Class: Metabolism > Metabolism of other amino acids

[Reactions]
Acetyl phosphate <=> Acetate. ATP + Acetate <=> ADP + Acetyl phosphate (R00315, EC 2.7.2.1). Catalysed by acetate kinase: KR767_15285.
L-Glutamate => 2-Oxoglutarate. L-Glutamate + NAD+ + H2O <=> 2-Oxoglutarate + Ammonia + NADH + H+ (R00243, EC 1.4.1.2). Catalysed by glutamate dehydrogenase: KR767_13425.
Taurine => 5-L-Glutamyl-taurine. (5-L-Glutamyl)-peptide + Taurine <=> Peptide + 5-L-Glutamyl-taurine (R01687, EC 2.3.2.2). Catalysed by gamma-glutamyltranspeptidase / glutathione hydrolase: ggt (KR767_12545).
L-Alanine <=> Pyruvate. L-Alanine + NAD+ + H2O <=> Pyruvate + Ammonia + NADH + H+ (R00396, EC 1.4.1.1). Catalysed by alanine dehydrogenase: ald (KR767_13915).
